A KEGG organism pathway
Organism: Pantoea agglomerans C410P1 (Prokaryotes > Bacteria > Enterobacteria > Pantoea)
The steps and any description are KEGG's general ones. This genome's genes are matched to them by orthology.

Reactions:
Lactosylceramide => Glucosylceramide. Lactosylceramide + H2O <=> Glucosylceramide + D-Galactose (R03355, EC 3.2.1.23). Catalysed by beta-galactosidase: lacZ (BEE12_11250).
Gangliotriaosylceramide-II3 sulfate => Lactosylceramide sulfate. Gangliotriaosylceramide-II3 sulfate + H2O <=> Lactosylceramide sulfate + N-Acetyl-D-galactosamine (R12963, EC 3.2.1.52). Catalysed by hexosaminidase: BEE12_09405, BEE12_12885.
Globoside => alpha-D-Galactosyl-(1->4)-beta-D-galactosyl-(1->4)-beta-D-glucosyl-(1<->1)-ceramide. alpha-D-Galactosyl-(1->4)-beta-D-galactosyl-(1->4)-beta-D-glucosyl-(1<->1)-ceramide + N-Acetyl-D-galactosamine <=> Globoside + H2O (R04184, EC 3.2.1.52). Catalysed by hexosaminidase: BEE12_09405, BEE12_12885.
N-Acetyl-D-galactosaminyl-(N-acetylneuraminyl)-D-galactosyl-D-glucosylceramide => GM3. N-Acetyl-D-galactosaminyl-(N-acetylneuraminyl)-D-galactosyl-D-glucosylceramide + H2O <=> GM3 + N-Acetyl-D-galactosamine (R04586, EC 3.2.1.52). Catalysed by hexosaminidase: BEE12_09405, BEE12_12885.
GA2 => Lactosylceramide. GA2 + H2O <=> Lactosylceramide + N-Acetyl-D-galactosamine (R03492, EC 3.2.1.52). Catalysed by hexosaminidase: BEE12_09405, BEE12_12885.

This pathway is Sphingolipid metabolism - Pantoea agglomerans C410P1.
KEGG pathway pagc00600
Class: Metabolism > Lipid metabolism
